Pathway: Cyanoamino acid metabolism - Sphingobacterium thalpophilum
KEGG pathway stha00460
Organism: Sphingobacterium thalpophilum (Prokaryotes > Bacteria > Bacteroidota > Sphingobacterium)
The steps and any description are KEGG's general ones. This genome's genes are matched to them by orthology.
Class: Metabolism > Metabolism of other amino acids

## Reactions
* L-Aspartate => L-Asparagine. ATP + L-Aspartate + Ammonia <=> AMP + Diphosphate + L-Asparagine (R00483, EC 6.3.1.1). Catalysed by aspartate--ammonia ligase: asnA (NCTC11429_05109).
* L-Asparagine => L-Aspartate. L-Asparagine + H2O <=> L-Aspartate + Ammonia (R00485, EC 3.5.1.1). Catalysed by L-asparaginase: ansA (NCTC11429_02314).
* 3-Cyano-L-alanine => gamma-Glutamyl-beta-cyanoalanine. 3-Cyano-L-alanine + L-Glutamate <=> gamma-Glutamyl-beta-cyanoalanine + H2O (R03970, EC 2.3.2.2). Catalysed by gamma-glutamyltranspeptidase / glutathione hydrolase: ggt_1 (NCTC11429_00353), ggt_2 (NCTC11429_01119).
* 3-Aminopropiononitrile => gamma-Glutamyl-beta-aminopropiononitrile. 3-Aminopropiononitrile + L-Glutamate <=> gamma-Glutamyl-beta-aminopropiononitrile + H2O (R03971, EC 2.3.2.2). Catalysed by gamma-glutamyltranspeptidase / glutathione hydrolase: ggt_1, ggt_2.
* Dhurrin => (S)-4-Hydroxymandelonitrile. Dhurrin + H2O <=> (S)-4-Hydroxymandelonitrile + beta-D-Glucose (R10035, EC 3.2.1.21). Catalysed by beta-glucosidase: bglX_1 (NCTC11429_00851), bglX_2 (NCTC11429_03291); beta-glucosidase: bglA_2 (NCTC11429_04139).
* Glycine <=> L-Serine. 5,10-Methylenetetrahydrofolate + Glycine + H2O <=> Tetrahydrofolate + L-Serine (R00945, EC 2.1.2.1). Catalysed by glycine hydroxymethyltransferase: glyA (NCTC11429_00727).
* Prunasin => Mandelonitrile. Prunasin + H2O <=> Mandelonitrile + D-Glucose (R02558, EC 3.2.1.21). Catalysed by beta-glucosidase: bglX_1, bglX_2; beta-glucosidase: bglA_2.
* Amygdalin => Prunasin. Prunasin + D-Glucose <=> Amygdalin + H2O (R02985, EC 3.2.1.21). Catalysed by beta-glucosidase: bglX_1, bglX_2; beta-glucosidase: bglA_2.
* Lotaustralin => (2R)-2-Hydroxy-2-methylbutanenitrile. Lotaustralin + H2O <=> (2R)-2-Hydroxy-2-methylbutanenitrile + beta-D-Glucose (R10039, EC 3.2.1.21). Catalysed by beta-glucosidase: bglX_1, bglX_2; beta-glucosidase: bglA_2.
* Linamarin => Acetone cyanohydrin. Linamarin + H2O <=> Acetone cyanohydrin + beta-D-Glucose (R10040, EC 3.2.1.21). Catalysed by beta-glucosidase: bglX_1, bglX_2; beta-glucosidase: bglA_2.
